Organism: Setaria viridis
Source: MapMan bin assignment (PLAZA 5.0)

Genes assigned to this bin (1):
- LOC117860457 (elongator complex protein 2)

MapMan bin: RNA biosynthesis > RNA polymerase II-dependent transcription > transcription elongation > ELONGATOR transcription elongation complex > component ELP2
Identifier: 15.3.5.2.2
Parent bin: RNA biosynthesis > RNA polymerase II-dependent transcription > transcription elongation > ELONGATOR transcription elongation complex
